S-adenosyl-L-methionine biosynthesis in Clostridium acidisoli DSM 12555

Class: Amino-acid biosynthesis. Proteins placed by automatic annotation (unreviewed entries).

Sub-pathway: S-adenosyl-L-methionine from L-methionine
Step 1 of 1: methionine adenosyltransferase (EC 2.5.1.6). Genes: metK (SAMN02745134_03640, A0A1W1XXR7)
  L-methionine + ATP + H2O = S-adenosyl-L-methionine + phosphate + diphosphate [RHEA:21080]
